Glutathione metabolism in Alcanivorax sediminis

Class: Sulfur metabolism. Proteins placed by automatic annotation (unreviewed entries).

Member: gamma-glutamyltransferase (EC 2.3.2.2); glutathione gamma-glutamate hydrolase (EC 3.4.19.13). Genes: ggt (GFN93_02580, A0A6N7LS55)
  an N-terminal (5-L-glutamyl)-[peptide] + an alpha-amino acid = 5-L-glutamyl amino acid + an N-terminal L-alpha-aminoacyl-[peptide] [RHEA:23904]
  an S-substituted glutathione + H2O = an S-substituted L-cysteinylglycine + L-glutamate [RHEA:59468]
  glutathione + H2O = L-cysteinylglycine + L-glutamate [RHEA:28807]
